Phospholipid metabolism in Mycobacterium novum

Class: Lipid metabolism. Proteins placed by automatic annotation (unreviewed entries).

Other members. Genes: MNVM_41360 (A0A7I7JT84), pgsA3 (MNVM_35520, A0A7I7JTA4)
